A KEGG organism pathway
Organism: Microbacterium betulae (Prokaryotes > Bacteria > Actinomycetota > Microbacterium)
Derived from the reference map by orthology, which does not show that the pathway is active here.

## Reactions
L-Glutamate => gamma-L-Glutamyl-L-cysteine. ATP + L-Glutamate + L-Cysteine <=> ADP + Orthophosphate + gamma-L-Glutamyl-L-cysteine (R00894, EC 6.3.2.2). Catalysed by glutamate---cysteine ligase / carboxylate-amine ligase: N8K70_09275.
5-Oxoproline => L-Glutamate. ATP + 5-Oxoproline + 2 H2O <=> ADP + Orthophosphate + L-Glutamate (R00251, EC 3.5.2.9). Catalysed by 5-oxoprolinase (ATP-hydrolysing) subunit A: N8K70_02860, N8K70_10205, pxpA (N8K70_16280).
Glutathione => Glutathione disulfide. Hydrogen peroxide + 2 Glutathione <=> Glutathione disulfide + 2 H2O (R00274, EC 1.11.1.9). Catalysed by glutathione peroxidase: N8K70_08495.
Glutathione => Cys-Gly + L-Glutamate. Glutathione + H2O <=> Cys-Gly + L-Glutamate (R00494, EC 3.4.19.13). Catalysed by gamma-glutamyltranspeptidase / glutathione hydrolase: N8K70_15235.
Cys-Gly => Glycine + L-Cysteine. Cys-Gly + H2O <=> L-Cysteine + Glycine (R00899, EC 3.4.11.1, 3.4.11.2). Catalysed by leucyl aminopeptidase: N8K70_07535; aminopeptidase N: pepN (N8K70_07895), pepN (N8K70_10845).
Glutathione + L-Amino acid => (5-L-Glutamyl)-L-amino acid + Cys-Gly. Glutathione + L-Amino acid <=> Cys-Gly + (5-L-Glutamyl)-L-amino acid (R01262, EC 2.3.2.2). Catalysed by gamma-glutamyltranspeptidase / glutathione hydrolase: N8K70_15235.
RX + Glutathione => R-S-Glutathione. RX + Glutathione <=> Halide + R-S-Glutathione (R03522, EC 2.5.1.18). Catalysed by glutathione S-transferase: N8K70_14465.
R-S-Glutathione => R-S-Cysteinylglycine + L-Glutamate. R-S-Glutathione + H2O <=> R-S-Cysteinylglycine + L-Glutamate (R03916, EC 2.3.2.2). Catalysed by gamma-glutamyltranspeptidase / glutathione hydrolase: N8K70_15235.
R-S-Cysteinylglycine => S-Substituted L-cysteine + Glycine. R-S-Cysteinylglycine + H2O <=> S-Substituted L-cysteine + Glycine (R04951, EC 3.4.11.1, 3.4.11.2). Catalysed by leucyl aminopeptidase: N8K70_07535; aminopeptidase N: pepN.
NADP+ => NADPH. Isocitrate + NADP+ <=> 2-Oxoglutarate + CO2 + NADPH + H+ (R00267, EC 1.1.1.42). Catalysed by isocitrate dehydrogenase: N8K70_06405.
NADP+ => NADPH. 6-Phospho-D-gluconate + NADP+ <=> D-Ribulose 5-phosphate + CO2 + NADPH + H+ (R01528, EC 1.1.1.44). Catalysed by 6-phosphogluconate dehydrogenase: gndA (N8K70_06665), gndA (N8K70_13175).
NADP+ => NADPH. beta-D-Glucose 6-phosphate + NADP+ <=> D-Glucono-1,5-lactone 6-phosphate + NADPH + H+ (R02736, EC 1.1.1.363, 1.1.1.49). Catalysed by glucose-6-phosphate 1-dehydrogenase: zwf (N8K70_10130), zwf (N8K70_13165).

Name of this pathway: Glutathione metabolism - Microbacterium betulae
KEGG pathway mbet00480
Class: Metabolism > Metabolism of other amino acids
